Pathway: Ubiquinone and other terpenoid-quinone biosynthesis - Faucicola osloensis
KEGG pathway mos00130
Organism: Faucicola osloensis (Prokaryotes > Bacteria > other Gammaproteobacteria > Faucicola)
The steps and any description are KEGG's general ones. This genome's genes are matched to them by orthology.
Class: Metabolism > Metabolism of cofactors and vitamins

Ubiquinone (UQ), also called coenzyme Q, and plastoquinone (PQ) are electron carriers in oxidative phosphorylation and photosynthesis, respectively. The quinoid nucleus of ubiquinone is derived from the shikimate pathway; 4-hydroxybenzoate is directly formed from chorismate in bacteria, while it can be formed from either chorismate or tyrosine in yeast. The following biosynthesis of terpenoid moiety involves reactions of prenylation, decarboxylation, and three hydroxylations alternating with three methylations. The order of these reactions are somewhat different between bacteria and yeast. Phylloquinone (vitamin K1), menaquinone (vitamin K2), and tocopherol (vitamin E) are fat-soluble vitamins. Phylloquinone is a compound present in all photosynthetic plants serving as a cofactor for photosystem I-mediated electron transport. Menaquinone is an obligatory component of the electron-transfer pathway in bacteria.

## Ubiquinone biosynthesis, prokaryotes, chorismate (+ polyprenyl-PP) => ubiquinol (module M00117, partly present)
Step 1: Chorismate <=> 4-Hydroxybenzoate. 4-Hydroxybenzoate + Pyruvate <=> Chorismate (R01302, EC 4.1.3.40). Catalysed by chorismate lyase: AXE82_05930.
Step 2: 4-Hydroxybenzoate + all-trans-Polyprenyl diphosphate => 4-Hydroxy-3-polyprenylbenzoate. all-trans-Polyprenyl diphosphate + 4-Hydroxybenzoate <=> 4-Hydroxy-3-polyprenylbenzoate + Diphosphate (R05000, EC 2.5.1.39). Catalysed by 4-hydroxybenzoate polyprenyltransferase: ubiA (AXE82_04100).
Step 3: 4-Hydroxy-3-polyprenylbenzoate => 2-Polyprenylphenol. Reaction R04985. No gene is listed for this step.
Step 4: 2-Polyprenylphenol => 2-Polyprenyl-6-hydroxyphenol. 2-Polyprenylphenol + NADPH + H+ + Oxygen <=> 2-Polyprenyl-6-hydroxyphenol + NADP+ + H2O (R08768, EC 1.14.13.240). Catalysed by 2-polyprenylphenol 6-hydroxylase: AXE82_08725.
Step 5: 2-Polyprenyl-6-hydroxyphenol => 2-Polyprenyl-6-methoxyphenol. 2-Polyprenyl-6-hydroxyphenol + S-Adenosyl-L-methionine <=> 2-Polyprenyl-6-methoxyphenol + S-Adenosyl-L-homocysteine (R08769, EC 2.1.1.222). Catalysed by 2-polyprenyl-6-hydroxyphenyl methylase / 3-demethylubiquinone-9 3-methyltransferase: AXE82_07610.
Step 6: 2-Polyprenyl-6-methoxyphenol => 2-Methoxy-6-all-trans-polyprenyl-1,4-benzoquinol. 2-Polyprenyl-6-methoxyphenol + Oxygen <=> 2-Methoxy-6-all-trans-polyprenyl-1,4-benzoquinol + H2O (R12658, EC 1.14.13.-). Catalysed by 2-octaprenyl-6-methoxyphenol hydroxylase: AXE82_08720.
Step 7: 2-Methoxy-6-all-trans-polyprenyl-1,4-benzoquinol => 5-Methoxy-2-methyl-3-(all-trans-polyprenyl)benzene-1,4-diol. S-Adenosyl-L-methionine + 2-Methoxy-6-all-trans-polyprenyl-1,4-benzoquinol <=> S-Adenosyl-L-homocysteine + 5-Methoxy-2-methyl-3-(all-trans-polyprenyl)benzene-1,4-diol (R09737, EC 2.1.1.201). Catalysed by demethylmenaquinone methyltransferase / 2-methoxy-6-polyprenyl-1,4-benzoquinol methylase: AXE82_01225.
Step 8: 5-Methoxy-2-methyl-3-(all-trans-polyprenyl)benzene-1,4-diol => 3-Demethylubiquinol. 5-Methoxy-2-methyl-3-(all-trans-polyprenyl)benzene-1,4-diol + Reduced acceptor + Oxygen <=> 3-Demethylubiquinol + Acceptor + H2O (R12067, EC 1.14.99.60). Catalysed by 3-demethoxyubiquinol 3-hydroxylase: AXE82_09370.
Step 9: 3-Demethylubiquinol => Ubiquinol. S-Adenosyl-L-methionine + 3-Demethylubiquinol <=> S-Adenosyl-L-homocysteine + Ubiquinol (R12657, EC 2.1.1.64). Catalysed by 2-polyprenyl-6-hydroxyphenyl methylase / 3-demethylubiquinone-9 3-methyltransferase: AXE82_07610.

## Further reactions
1,4-Dihydroxy-2-naphthoate + all-trans-Polyprenyl diphosphate => Demethylmenaquinol. all-trans-Polyprenyl diphosphate + 1,4-Dihydroxy-2-naphthoate <=> Demethylmenaquinol + Diphosphate + CO2 (R10757, EC 2.5.1.74). Catalysed by 1,4-dihydroxy-2-naphthoate polyprenyltransferase: AXE82_06410.
Demethylmenaquinol => Menaquinol. Demethylmenaquinol + S-Adenosyl-L-methionine <=> Menaquinol + S-Adenosyl-L-homocysteine (R09736, EC 2.1.1.163). Catalysed by demethylmenaquinone methyltransferase / 2-methoxy-6-polyprenyl-1,4-benzoquinol methylase: AXE82_01225.
Phylloquinone => Phylloquinol. Phylloquinone + NADH + H+ <=> Phylloquinol + NAD+ (R03816, EC 1.6.5.2). Catalysed by NAD(P)H dehydrogenase (quinone): AXE82_00585.
Links 2-Polyprenyl-3-methyl-6-methoxy-1,4-benzoquinone and 2-Polyprenyl-3-methyl-5-hydroxy-6-methoxy-1,4-benzoquinone. 2-Polyprenyl-3-methyl-6-methoxy-1,4-benzoquinone + Reduced acceptor + Oxygen <=> 2-Polyprenyl-3-methyl-5-hydroxy-6-methoxy-1,4-benzoquinone + Acceptor + H2O (R08775, EC 1.14.13.-). Catalysed by 3-demethoxyubiquinol 3-hydroxylase: AXE82_09370.
Menaquinone => Menaquinol. Menaquinone + H+ + NADH <=> Menaquinol + NAD+ (R02964, EC 1.6.5.2). Catalysed by NAD(P)H dehydrogenase (quinone): AXE82_00585.
2-Polyprenyl-6-methoxyphenol + Oxygen <=> 2-Polyprenyl-6-methoxy-1,4-benzoquinone + H2O (R08773, EC 1.14.13.-). Catalysed by 2-octaprenyl-6-methoxyphenol hydroxylase: AXE82_08720.
2-Polyprenyl-6-methoxy-1,4-benzoquinone + S-Adenosyl-L-methionine <=> 2-Polyprenyl-3-methyl-6-methoxy-1,4-benzoquinone + S-Adenosyl-L-homocysteine (R08774). Catalysed by demethylmenaquinone methyltransferase / 2-methoxy-6-polyprenyl-1,4-benzoquinol methylase: AXE82_01225.
